A KEGG organism pathway
Organism: Desulfofundulus kuznetsovii (Prokaryotes > Bacteria > Clostridia > Desulfofundulus)
Genes are placed on KEGG's reference pathway by orthology. The organism may not use every step.

Reaction sequence 1
1) UDP-glucose => UDP-glucuronate. UDP-glucose + H2O + 2 NAD+ <=> UDP-glucuronate + 2 NADH + 2 H+ (R00286, EC 1.1.1.22). Catalysed by UDPglucose 6-dehydrogenase: Desku_1749.
2) UDP-glucuronate <=> UDP-D-galacturonate (R01385, EC 5.1.3.6). Catalysed by UDP-glucuronate 4-epimerase: Desku_1748.

This pathway is Ascorbate and aldarate metabolism - Desulfofundulus kuznetsovii.
KEGG pathway dku00053
Class: Metabolism > Carbohydrate metabolism

Modules complete in this genome
UDP-GlcA/GalA biosynthesis, UDP-Glc => UDP-GlcA => UDP-GalA (M00999)
